One subsystem of EMBL GEMs Arthrobacter woluwensis DSM 10495, a genome-scale metabolic model of Arthrobacter woluwensis DSM 10495: 80 reactions and 66 genes.
The model file names no subsystems; reactions are grouped by the subsystem or pathway that their identifiers have in BiGG, VMH, KEGG or MetaCyc, so a group may be only a fragment of its pathway.

1. 2hh24dd hydratase
   H2O + 2-Hydroxyhepta-2-4-dienedioate → 2,4-Dihydroxyhept-2-enedioate  (cytosol)
   Genes: WP_066211292.1

2. 2,4-dihydroxyhept-2-ene-1,7-dioic acid aldolase, EC 4.1.2.52
   2,4-Dihydroxyhept-2-enedioate → Pyruvate + Succinic semialdehyde  (cytosol)
   Genes: WP_066211293.1

3. Methylisocitrate lyase, EC 4.1.3.30
   Methylisocitrate ⇌ Pyruvate + Succinate  (cytosol)
   Genes: WP_066215700.1

4. 5-dehydro-D-gluconate reductase, EC 1.1.1.69
   5-Dehydro-D-gluconate + H+ + NADPH ⇌ D-Gluconate + NADP+  (cytosol)
   Genes: WP_066217055.1

5. Gluconokinase, EC 2.7.1.12
   ATP + D-Gluconate → 6-Phospho-D-gluconate + ADP + H+  (cytosol)
   Genes: WP_066211119.1

6. Alcohol dehydrogenase (methanol), EC 1.1.1.244
   Methanol + NAD+ ⇌ Formaldehyde + H+ + NADH  (cytosol)

7. Alcohol dehydrogenase (glycerol), EC 1.1.1.72
   D-Glyceraldehyde + H+ + NADH ⇌ Glycerol + NAD+  (cytosol)
   Genes: WP_066213775.1

8. Glycerol kinase, EC 2.7.1.30
   ATP + Glycerol → ADP + Glycerol 3-phosphate + H+  (cytosol)
   Genes: WP_066212634.1

9. Glycerol-3-phosphatase, EC 3.1.3.21
   Glycerol 3-phosphate + H2O → Glycerol + Phosphate  (cytosol)
   Genes: WP_066212126.1 or WP_066215784.1

10. Aldehyde dehydrogenase (phenylacetaldehyde, NAD), EC 1.2.1.5
   H2O + NAD+ + Phenylacetaldehyde ⇌ 2 H+ + NADH + Phenylacetic acid  (cytosol)
   Genes: WP_066212168.1

11. Phenylacetate-CoA ligase, EC 6.2.1.30
   ATP + CoA + Phenylacetic acid → AMP + Phenylacetyl-CoA + Diphosphate  (cytosol)
   Genes: WP_066216753.1

12. Ring 1,2-phenylacetyl-CoA epoxidase (NADPH)
   H+ + NADPH + O2 + Phenylacetyl-CoA → H2O + NADP+ + Ring 1,2-epoxyphenylacetyl-CoA  (cytosol)

13. Ring 1,2-epoxyphenylacetyl-CoA isomerase (oxepin-CoA forming)
   Ring 1,2-epoxyphenylacetyl-CoA ⇌ 2-oxepin-2(3H)-ylideneacetyl-CoA  (cytosol)
   Genes: WP_066216786.1

14. Oxepin-CoA hydrolase/ 3-oxo-5,6-dehydrosuberyl-CoA semialdehyde dehydrogenase (NADP+)
   2-oxepin-2(3H)-ylideneacetyl-CoA + 2 H2O + NADP+ → 3-oxo-5,6-dehydrosuberyl-CoA + 2 H+ + NADPH  (cytosol)
   Genes: WP_066216758.1

15. 3-oxo-5,6-dehydrosuberyl-CoA thiolase, EC 2.3.1.223
   3-oxo-5,6-dehydrosuberyl-CoA + CoA → 2,3-dehydroadipyl-CoA + Acetyl-CoA  (cytosol)
   Genes: WP_066216773.1 and WP_066216786.1

16. 2,3-dehydroadipyl-CoA hydratase, EC 4.2.1.17
   2,3-dehydroadipyl-CoA + H2O ⇌ (3S)-3-Hydroxyadipyl-CoA  (cytosol)
   Genes: WP_066212298.1 or WP_066216775.1

17. 3-hydroxyadipyl-CoA dehydrogenase (NAD+), EC 1.1.1.35
   (3S)-3-Hydroxyadipyl-CoA + NAD+ ⇌ H+ + NADH + 3-Oxoadipyl-CoA  (cytosol)

18. Aldehyde dehydrogenase (propanal, NADP)
   H2O + NADP+ + Propanal → 2 H+ + NADPH + Propionate (n-C3:0)  (cytosol)
   Genes: WP_066216381.1

19. Propionate kinase, EC 2.7.2.15
   ADP + Propanoyl phosphate ⇌ ATP + Propionate (n-C3:0)  (cytosol)
   Genes: WP_066216196.1 or WP_066217480.1

20. Aldehyde dehydrogenase (butanal, NAD)
   Butanal + H2O + NAD+ → Butyrate (n-C4:0) + 2 H+ + NADH  (cytosol)
   Genes: WP_066211288.1

21. Butyraldehyde:ferredoxin oxidoreductase
   Butanal + H2O + Ferredoxin (oxidized form 4:2) ⇌ Butyrate (n-C4:0) + 3 H+ + Ferredoxin (reduced form 4:2)  (cytosol)

22. N-acetyl-D-mannosamine kinase, EC 2.7.1.60
   N-Acetyl-D-mannosamine + ATP → N-Acetyl-D-mannosamine 6-phosphate + ADP + H+  (cytosol)

23. N-acetylmannosamine 6-phosphate epimerase, EC 5.1.3.9
   N-Acetyl-D-mannosamine 6-phosphate ⇌ N-Acetyl-D-glucosamine 6-phosphate  (cytosol)

24. N-acetylglucosamine-6-phosphate deacetylase, EC 3.5.1.25
   N-Acetyl-D-glucosamine 6-phosphate + H2O → Acetate + D-Glucosamine 6-phosphate  (cytosol)
   Genes: WP_066210926.1

25. Glucosamine-6-phosphate deaminase, EC 3.5.99.6
   D-Glucosamine 6-phosphate + H2O → D-Fructose 6-phosphate + Ammonium  (cytosol)
   Genes: WP_066210911.1 or WP_066215109.1

26. D-fructose 6-phosphate phosphatase
   D-Fructose 6-phosphate + H2O → D-Fructose + Phosphate  (cytosol)
   Genes: WP_066212126.1

27. Hexokinase (D-fructose:ATP), EC 2.7.1.4
   ATP + D-Fructose → ADP + D-Fructose 6-phosphate + H+  (cytosol)
   Genes: WP_066213461.1

28. Mannose-6-phosphate isomerase, EC 5.3.1.8
   D-Mannose 6-phosphate ⇌ D-Fructose 6-phosphate  (cytosol)
   Genes: WP_066214579.1

29. Cytidine hydrolase, EC 3.2.2.8
   Cytidine + H2O → Cytosine + D-Ribose  (cytosol)
   Genes: WP_066217015.1

30. Ribokinase, EC 2.7.1.15
   ATP + D-Ribose → ADP + H+ + Alpha-D-Ribose 5-phosphate  (cytosol)
   Genes: WP_066217019.1

31. Ribose 5-phosphate phosphatase
   H2O + Alpha-D-Ribose 5-phosphate → Phosphate + D-Ribose  (cytosol)
   Genes: WP_066212126.1

32. Dihydroxyacetone phosphotransferase, EC 2.7.1.121
   Dihydroxyacetone + Phosphoenolpyruvate → Dihydroxyacetone phosphate + Pyruvate  (cytosol)
   Genes: WP_066212549.1 and WP_066213278.1 and WP_066213281.1 and WP_066213284.1 and WP_066213733.1

33. Beta-fructofuranosidase, EC 3.2.1.26
   H2O + Sucrose 6-phosphate → D-Fructose + D-Glucose 6-phosphate  (cytosol)
   Genes: WP_066215812.1

34. Phosphoglucomutase, EC 5.4.2.5
   D-Glucose 1-phosphate ⇌ D-Glucose 6-phosphate  (cytosol)
   Genes: WP_066213383.1

35. Alpha,alpha-trehalose-phosphate synthase (UDP-forming), EC 2.4.1.15
   D-Glucose 6-phosphate + UDPglucose → H+ + Alpha,alpha'-Trehalose 6-phosphate + UDP  (cytosol)
   Genes: WP_066217479.1

36. Trehalose-6-phosphate hydrolase, EC 3.2.1.93
   H2O + Alpha,alpha'-Trehalose 6-phosphate → D-Glucose 6-phosphate + D-Glucose  (cytosol)
   Genes: WP_082724196.1

37. Trehalose-phosphatase, EC 3.1.3.12
   H2O + Alpha,alpha'-Trehalose 6-phosphate → Phosphate + Trehalose  (cytosol)
   Genes: WP_066217480.1

38. Maltose trehalose isomerase, EC 5.4.99.16
   Trehalose ⇌ Maltose  (cytosol)
   Genes: WP_066214995.1

39. Formyl-CoA Transferase, EC 2.8.3.16
   Formyl-CoA + Oxalate ⇌ Formate + Oxalyl-CoA  (cytosol)
   Genes: WP_066217464.1

40. Fructose-1-phosphate kinase, EC 2.7.1.56
   ATP + D-Fructose 1-phosphate → ADP + D-Fructose 1,6-bisphosphate + H+  (cytosol)
   Genes: WP_066214016.1 or WP_066216687.1

41. Glucuronate isomerase (D-glucuronate), EC 5.3.1.12
   D-Glucuronate ⇌ D-Fructuronate  (cytosol)

42. Mannonate oxidoreductase, EC 1.1.1.57
   D-Mannonate + NAD+ ⇌ D-Fructuronate + H+ + NADH  (cytosol)
   Genes: WP_066214007.1

43. Hydroxypyruvate isomerase, EC 5.3.1.22
   Hydroxypyruvate ⇌ 2-Hydroxy-3-oxopropanoate  (cytosol)
   Genes: WP_066216402.1

44. Tartronate semialdehyde reductase, EC 1.1.1.60
   2-Hydroxy-3-oxopropanoate + H+ + NADH ⇌ (R)-Glycerate + NAD+  (cytosol)
   Genes: WP_066216400.1

45. L-idonate 5-dehydrogenase, EC 1.1.1.366
   5-Dehydro-D-gluconate + H+ + NADH ⇌ L-Idonate + NAD+  (cytosol)
   Genes: WP_066217060.1

46. L-indonate 5-dehydrogenase (NADP), EC 1.1.1.264
   5-Dehydro-D-gluconate + H+ + NADPH → L-Idonate + NADP+  (cytosol)
   Genes: WP_066217060.1

47. Ketoinositol reductase
   Myo-Inositol + NADP+ ⇌ H+ + NADPH + 2-Inosose  (cytosol)
   Genes: WP_066212162.1 or WP_066215942.1

48. B-galactosidase, EC 3.2.1.23
   H2O + Lactose → D-Galactose + D-Glucose  (cytosol)
   Genes: WP_066216016.1

49. Galactokinase, EC 2.7.1.6
   ATP + D-Galactose ⇌ ADP + Alpha-D-Galactose 1-phosphate + H+  (cytosol)
   Genes: WP_066214518.1

50. Lactaldehyde dehydrogenase, EC 1.2.1.22
   H2O + L-Lactaldehyde + NAD+ → 2 H+ + L-Lactate + NADH  (cytosol)
   Genes: WP_066211288.1 or WP_066213775.1 or WP_066216381.1

51. Lacaldehyde reductase (S-propane-1,2-diol forming), EC 1.1.1.77
   H+ + L-Lactaldehyde + NADH ⇌ (S)-Propane-1,2-diol + NAD+  (cytosol)

52. 2-methylcitrate synthase, EC 2.3.3.5
   H2O + Oxaloacetate + Propanoyl-CoA → 2-Methylcitrate + CoA + H+  (cytosol)

53. 2-methylcitrate dehydratase, EC 4.2.1.79
   2-Methylcitrate → Cis-2-Methylaconitate + H2O  (cytosol)
   Genes: WP_066215698.1

54. 2-methylisocitrate dehydratase, EC 4.2.1.99
   Cis-2-Methylaconitate + H2O ⇌ Methylisocitrate  (cytosol)

55. Maltodextrin phosphorylase (maltoheptaose), EC 2.4.1.1
   Maltoheptaose + Phosphate ⇌ D-Glucose 1-phosphate + Maltohexaose  (cytosol)

56. Maltodextrin phosphorylase (maltopentaose), EC 2.4.1.1
   Maltopentaose + Phosphate ⇌ D-Glucose 1-phosphate + Maltotetraose  (cytosol)

57. Maltodextrin phosphorylase (maltohexaose), EC 2.4.1.1
   Maltohexaose + Phosphate ⇌ D-Glucose 1-phosphate + Maltopentaose  (cytosol)

58. Maltooligosyltrehalose synthase (maltotetraose)
   Maltotetraose → Maltosyltrehalose  (cytosol)

59. Maltooligosyltrehalose trehalohydrolase (maltosyltrehalose)
   H2O + Maltosyltrehalose → Maltose + Trehalose  (cytosol)

60. D-mannonate hydrolyase, EC 4.2.1.8
   D-Mannonate → 2-Dehydro-3-deoxy-D-gluconate + H2O  (cytosol)

61. 2-dehydro-3-deoxygluconokinase, EC 2.7.1.45
   2-Dehydro-3-deoxy-D-gluconate + ATP → 2-Dehydro-3-deoxy-D-gluconate 6-phosphate + ADP + H+  (cytosol)

62. 2-oxopent-4-enoate hydratase, EC 4.2.1.80
   H2O + 2-Oxopent-4-enoate → 4-Hydroxy-2-oxopentanoate  (cytosol)
   Genes: WP_066211292.1

63. 4-hydroxy-2-oxopentanoate aldolase, EC 4.1.3.39
   4-Hydroxy-2-oxopentanoate → Acetaldehyde + Pyruvate  (cytosol)

64. Aldehyde dehydrogenase (acetaldehyde, NAD), EC 1.2.1.5
   Acetaldehyde + H2O + NAD+ → Acetate + 2 H+ + NADH  (cytosol)
   Genes: WP_066211288.1 or WP_066212168.1 or WP_066214907.1 or WP_066216381.1 or WP_066217460.1

65. Aldehyde dehydrogenase (acetaldehyde, NADP), EC 1.2.1.5
   Acetaldehyde + H2O + NADP+ → Acetate + 2 H+ + NADPH  (cytosol)
   Genes: WP_066216381.1

66. Phosphoglycolate phosphatase, EC 3.1.3.18
   2-Phosphoglycolate + H2O → Glycolate + Phosphate  (cytosol)
   Genes: WP_066210791.1 or WP_074784251.1

67. Glycolate oxidase
   Glycolate + Ubiquinone-8 → Glyoxylate + Ubiquinol-8  (cytosol)
   Genes: WP_066216678.1

68. Glycolate oxidase
   Glycolate + Menaquinone 8 → Glyoxylate + Menaquinol 8  (cytosol)
   Genes: WP_066216678.1

69. Glycolate oxidase
   2-Demethylmenaquinone 8 + Glycolate → 2-Demethylmenaquinol 8 + Glyoxylate  (cytosol)
   Genes: WP_066216678.1

70. Phosphomannomutase, EC 5.4.2.8
   D-Mannose 1-phosphate ⇌ D-Mannose 6-phosphate  (cytosol)
   Genes: WP_066211450.1 or WP_066214930.1 or WP_082724294.1

71. Mannose 6-phosphate phosphatase
   H2O + D-Mannose 6-phosphate → D-Mannose + Phosphate  (cytosol)
   Genes: WP_066212126.1 or WP_066217468.1

72. Phosphopentomutase 2 (deoxyribose), EC 5.4.2.7
   2-Deoxy-D-ribose 1-phosphate ⇌ 2-Deoxy-D-ribose 5-phosphate  (cytosol)

73. Deoxyribose-phosphate aldolase, EC 4.1.2.4
   2-Deoxy-D-ribose 5-phosphate → Acetaldehyde + Glyceraldehyde 3-phosphate  (cytosol)
   Genes: WP_066216873.1

74. Phosphate acetyltransferase, EC 2.3.1.8
   Phosphate + Propanoyl-CoA → CoA + Propanoyl phosphate  (cytosol)
   Genes: WP_066216195.1

75. Sucrose hydrolyzing enzyme, EC 3.2.1.48
   H2O + Sucrose → D-Fructose + D-Glucose  (cytosol)
   Genes: WP_066215812.1

76. Taurine dioxygenase, EC 1.14.11.17
   2-Oxoglutarate + O2 + Taurine → Aminoacetaldehyde + CO2 + H+ + Sulfite + Succinate  (cytosol)
   Genes: WP_082723977.1

77. UDPglucose 4-epimerase, EC 5.1.3.2
   UDPglucose ⇌ UDPgalactose  (cytosol)
   Genes: WP_066210475.1 or WP_066211244.1 or WP_074784149.1 or WP_082724003.1

78. Uridine hydrolase, EC 3.2.2.3
   H2O + Uridine → D-Ribose + Uracil  (cytosol)
   Genes: WP_066217015.1

79. Xylose isomerase, EC 5.3.1.5
   D-Xylose ⇌ D-Xylulose  (cytosol)

80. Xylulokinase, EC 2.7.1.17
   ATP + D-Xylulose → ADP + H+ + D-Xylulose 5-phosphate  (cytosol)
   Genes: WP_066214010.1

Subsystem: Alternate Carbon Metabolism